A KEGG organism pathway
Organism: Brevundimonas pondensis (Prokaryotes > Bacteria > Alphaproteobacteria > Brevundimonas)
Projected from a reference pathway through KEGG orthologs, so not all of it need apply to this organism.

Reaction sequence 1:
1. Pantothenate => D-4'-Phosphopantothenate. ATP + Pantothenate <=> ADP + D-4'-Phosphopantothenate (R03018, EC 2.7.1.33). Catalysed by type III pantothenate kinase: IFE19_09220.
2. D-4'-Phosphopantothenate => (R)-4'-Phosphopantothenoyl-L-cysteine. CTP + D-4'-Phosphopantothenate + L-Cysteine <=> CMP + Diphosphate + (R)-4'-Phosphopantothenoyl-L-cysteine (R04231, EC 6.3.2.5). Catalysed by phosphopantothenoylcysteine decarboxylase / phosphopantothenate---cysteine ligase: coaBC (IFE19_16040).
3. (R)-4'-Phosphopantothenoyl-L-cysteine => Pantetheine 4'-phosphate. (R)-4'-Phosphopantothenoyl-L-cysteine <=> Pantetheine 4'-phosphate + CO2 (R03269, EC 4.1.1.36). Catalysed by phosphopantothenoylcysteine decarboxylase / phosphopantothenate---cysteine ligase: coaBC.
4. Pantetheine 4'-phosphate <=> Dephospho-CoA. ATP + Pantetheine 4'-phosphate <=> Diphosphate + Dephospho-CoA (R03035, EC 2.7.7.3). Catalysed by pantetheine-phosphate adenylyltransferase: coaD (IFE19_10815).
5. Dephospho-CoA => CoA. ATP + Dephospho-CoA <=> ADP + CoA (R00130, EC 2.7.1.24). Catalysed by dephospho-CoA kinase: IFE19_16600.

Further reactions:
* L-Valine <=> 3-Methyl-2-oxobutanoic acid. L-Valine + 2-Oxoglutarate <=> 3-Methyl-2-oxobutanoic acid + L-Glutamate (R01214, EC 2.6.1.42). Catalysed by branched-chain amino acid aminotransferase: IFE19_11775, IFE19_15620.
* 3-Aminopropanal => beta-Alanine. 3-Aminopropanal + NAD+ + H2O <=> beta-Alanine + NADH + H+ (R00904, EC 1.2.1.3). Catalysed by aldehyde dehydrogenase (NAD+): IFE19_04740.
* Pantetheine 4'-phosphate <=> Dephospho-CoA. Dephospho-CoA + H2O <=> Pantetheine 4'-phosphate + AMP (R03036, EC 3.6.1.9). Catalysed by nucleoside triphosphate diphosphatase: mazG (IFE19_08175).
* CoA + Apo-[acyl-carrier protein] => Acyl-carrier protein + Adenosine 3',5'-bisphosphate. CoA + Apo-[acyl-carrier protein] <=> Adenosine 3',5'-bisphosphate + Acyl-carrier protein (R01625, EC 2.7.8.7). Catalysed by holo-[acyl-carrier protein] synthase: IFE19_07125.
* Pyruvate => (S)-2-Acetolactate. (S)-2-Acetolactate + CO2 <=> 2 Pyruvate (R00226, EC 2.2.1.6). Catalysed by acetolactate synthase I/II/III large subunit: IFE19_01095, IFE19_15605.
* (S)-2-Acetolactate => (R)-2,3-Dihydroxy-3-methylbutanoate. (R)-2,3-Dihydroxy-3-methylbutanoate + NADP+ <=> (S)-2-Acetolactate + NADPH + H+ (R04439, EC 1.1.1.86). Catalysed by ketol-acid reductoisomerase: ilvC (IFE19_15600).
* (R)-2,3-Dihydroxy-3-methylbutanoate => 3-Methyl-2-oxobutanoic acid. (R)-2,3-Dihydroxy-3-methylbutanoate <=> 3-Methyl-2-oxobutanoic acid + H2O (R04441, EC 4.2.1.9). Catalysed by dihydroxy-acid dehydratase: IFE19_15595.
* Pantetheine => Pantetheine 4'-phosphate. ATP + Pantetheine <=> ADP + Pantetheine 4'-phosphate (R02971, EC 2.7.1.33). Catalysed by type III pantothenate kinase: IFE19_09220.
* N-((R)-Pantothenoyl)-L-cysteine => (R)-4'-Phosphopantothenoyl-L-cysteine. ATP + N-((R)-Pantothenoyl)-L-cysteine <=> ADP + (R)-4'-Phosphopantothenoyl-L-cysteine (R04391, EC 2.7.1.33). Catalysed by type III pantothenate kinase: IFE19_09220.

Name of this pathway: Pantothenate and CoA biosynthesis - Brevundimonas pondensis
KEGG pathway bpon00770
Class: Metabolism > Metabolism of cofactors and vitamins

Modules complete in this genome:
* Coenzyme A biosynthesis, pantothenate => CoA (M00120)
